Cellular respiration > oxidative phosphorylation > NADH dehydrogenase complex > assembly > assembly factor (CIAF1)
Lupinus albus, MapMan bin assignment (PLAZA 5.0)

Identifier: 2.4.1.5.1
Parent bin: Cellular respiration > oxidative phosphorylation > NADH dehydrogenase complex > assembly

Genes assigned to this bin (1):
- Lalb_Chr23g0266011
